Protein modification > phosphorylation > protein aspartate phosphatase superfamily > FCP phosphatase families > subcluster I phosphatase
Malus domestica, MapMan bin assignment (PLAZA 5.0)

Identifier: 18.4.26.1.7
Parent bin: Protein modification > phosphorylation > protein aspartate phosphatase superfamily > FCP phosphatase families

Genes assigned to this bin (7):
- MD17G1061400
- MD14G1213700
- MD14G1014000
- MD06G1203100
- MD14G1014100
- MD14G1013900
- MD09G1068500
